alpha-Linolenic acid metabolism in Debaryomyces hansenii (strain ATCC 36239 / CBS 767 / JCM 1990 / NBRC 0083 / IGC 2968)
Subsystem of Path2Models BMID000000141580, a genome-scale metabolic model of Debaryomyces hansenii (strain ATCC 36239 / CBS 767 / JCM 1990 / NBRC 0083 / IGC 2968). It holds 8 reactions and 5 genes.
The model assigns no subsystems; reactions are grouped by the KEGG pathway of their KEGG reaction, so a group may be only a fragment of its pathway. Arrows are two-way because the pipeline did not curate directions.

- FADH2 + OPC4-trans-2-enoyl-CoA <=> OPC4-CoA + FAD in the intracellular. R07896 (EC 1.3.3.6), encoded by DEHA2C01078g or DEHA2D17248g.
- CoA + OPC6-3-ketoacyl-CoA <=> acetyl-CoA(4-) + OPC4-CoA in the intracellular. R07895 (EC 2.3.1.16), encoded by POT1-2 [DEHA2D18480g] or POT1 [DEHA2E18282g].
- CoA + OPC4-3-ketoacyl-CoA <=> acetyl-CoA(4-) + jasmonoyl-CoA in the intracellular. R07899 (EC 2.3.1.16), encoded by POT1-2 [DEHA2D18480g] or POT1 [DEHA2E18282g].
- CoA + OPC8-3-ketoacyl-CoA <=> acetyl-CoA(4-) + OPC6-CoA in the intracellular. R07891 (EC 2.3.1.16), encoded by POT1-2 [DEHA2D18480g] or POT1 [DEHA2E18282g].
- FADH2 + OPC6-trans-2-enoyl-CoA <=> OPC6-CoA + FAD in the intracellular. R07892 (EC 1.3.3.6), encoded by DEHA2C01078g or DEHA2D17248g.
- FADH2 + OPC8-trans-2-enoyl-CoA <=> OPC8-CoA + FAD in the intracellular. R07888 (EC 1.3.3.6), encoded by DEHA2C01078g or DEHA2D17248g.
- alpha-linolenate + 1-acylglycerophosphocholine <=> a 1,2-diacyl-sn-glycero-3-phosphocholine + H2O in the intracellular. R07859 (EC 3.1.1.4), encoded by DEHA2E05390g.
- 2-acylglycerophosphocholine + alpha-linolenate <=> a 1,2-diacyl-sn-glycero-3-phosphocholine + H2O in the intracellular. R07860 (EC 3.1.1.32), encoded by DEHA2E05390g.

Genes: DEHA2C01078g, DEHA2D17248g, POT1-2, POT1, DEHA2E05390g